A KEGG organism pathway
Organism: Argopecten irradians (bay scallop) (Eukaryotes > Animals > other Protostomes > Mollusks)
Derived from the reference map by orthology, which does not show that the pathway is active here.

Interactions and regulation (reference wiring, genes placed by orthology)
  Key: -> activation, -| inhibition, => induced expression, =| repressed expression, --- binding, -+- dissociation, ..> indirect effect, -/- lost interaction, ... state change.
  138326422 [LAMA1_2] group (138326422 [LAMA1_2], 138324774 [LAMA3_5], 138304808 [LAMB2], 138321933 [LAMC1]) -> 138314958 [ITGB1]
  138321660 [COL1A] group (138321660 [COL1A], 138321663 [COL2A], 138308324 [COL4A], 138332999 [COL4A], 138330612 [COL6A], 138325328 [COL9A]) -> 138314958 [ITGB1]
  138326422 [LAMA1_2] group -> 138314958 [ITGB1]
  138321660 [COL1A] group -> 138314958 [ITGB1]
  138326422 [LAMA1_2] group -> 138314958 [ITGB1]
  138305118 [RELN] -> 138314958 [ITGB1]
  138333063 [THBS2S] -> 138314958 [ITGB1]
  138326422 [LAMA1_2] group -> 138314958 [ITGB1]
  138333063 [THBS2S] -> 138314958 [ITGB1]
  138321660 [COL1A] group -> 138314958 [ITGB1]
  138321660 [COL1A] group -> 138314958 [ITGB1]
  138326422 [LAMA1_2] group -> the complex of 138314958 [ITGB1] + 138314436 [ITGA7]
  138333063 [THBS2S] -> the complex of 138314958 [ITGB1] + 138315074 [ITGA4]
  the complex of 138325084 [FREM1_2]/138327621 [FREM1_2] + 138323111 [FRAS1] -> the complex of 138314373 [ITGA8] + 138314958 [ITGB1]
  138321663 [COL2A] group (138321660 [COL1A], 138321663 [COL2A], 138308324 [COL4A], 138332999 [COL4A], 138330612 [COL6A], 138325328 [COL9A], 138333063 [THBS2S], 138325084 [FREM1_2], 138327621 [FREM1_2], 138326422 [LAMA1_2], 138324774 [LAMA3_5], 138304808 [LAMB2], 138321933 [LAMC1], 138305118 [RELN], 138323111 [FRAS1]) -> the complex of 138314958 [ITGB1]/138314960 [ITGB6] + 138315074 [ITGA4] group (138315074 [ITGA4], 138314436 [ITGA7], 138314424 [ITGA9], 138314863 [ITGA9], 138314373 [ITGA8])
  the complex of 138314958 [ITGB1]/138314960 [ITGB6] + 138315074 [ITGA4] group -> 138306839 [FLNA] group (138306839 [FLNA], 138307200 [FLNA], 138307351 [FLNA], 138336802 [FLNA]); 138305989 [TLN]; 138329525 [VCL]; 138332293 [PXN]; 138318174 [ACTN1_4]; 138318360 [FERMT2]; the complex of 138324777 [PARV] + 138307429 [LIMS1_2] + 138327451 [ILK]; 138326186 [PTK2]; 138325732 [SRC]
  138332293 [PXN] -> 138304757 [ACTB_G1] group (138304757 [ACTB_G1], 138304758 [ACTB_G1], 138311687 [ACTB_G1], 138317873 [ACTB_G1], 138319002 [ACTB_G1], 138320521 [ACTB_G1], 138323154 [ACTB_G1], 138323838 [ACTB_G1], 138325551 [ACTB_G1], 138325555 [ACTB_G1], 138325556 [ACTB_G1], 138325557 [ACTB_G1])
  138329525 [VCL] -> 138304757 [ACTB_G1] group
  138305989 [TLN] -> 138304757 [ACTB_G1] group
  138306839 [FLNA] group -> 138304757 [ACTB_G1] group
  the complex of 138324777 [PARV] + 138307429 [LIMS1_2] + 138327451 [ILK] -> 138304757 [ACTB_G1] group
  138318174 [ACTN1_4] -> 138304757 [ACTB_G1] group
  138325732 [SRC] -> 138324776 [PIK3R1_2_3] group (138324776 [PIK3R1_2_3], 138324819 [PIK3R1_2_3], 138318359 [PIK3CA_B_D], 138320646 [PIK3CA_B_D])
  138324776 [PIK3R1_2_3] group -> 138319023 [AKT] (indirect effect)
  138319023 [AKT] -> 138315341 [MTOR] (phosphorylation)
  138326186 [PTK2] -> 138324776 [PIK3R1_2_3] group
  138327451 [ILK] -| 138317758 [GSK3B] (phosphorylation)
  138327451 [ILK] -> 138319023 [AKT] (phosphorylation)
  138317758 [GSK3B] -| 138310572 [CTNNB1] (phosphorylation)
  138310572 [CTNNB1] -> 138304887 [CCND2] (indirect effect)
  138307533 [RAC1] group (138307533 [RAC1], 138318619 [RAC1], 138318622 [RAC1], 138320046 [RAC1], 138323042 [RAC1]) -> 138304757 [ACTB_G1] group (indirect effect)
  138315650 [CDC42] group (138315650 [CDC42], 138318116 [CDC42], 138318598 [CDC42], 138318620 [CDC42], 138318621 [CDC42], 138319337 [CDC42]) -> 138304757 [ACTB_G1] group (indirect effect)

Genes
  138321660: collagen alpha-1(II) chain-like [K06236]
  138321663: fibril-forming collagen alpha chain-like [K19719]
  138308324: collagen alpha-2(IV) chain-like [K06237]
  138332999: collagen alpha-1(I) chain-like [K06237]
  138330612: collagen alpha-3(VI) chain-like [K06238]
  138325328: collagen alpha-1(IX) chain-like isoform X1 [K08131]
  138326422: laminin subunit alpha-2-like [K05637]
  138324774: LOW QUALITY PROTEIN: laminin subunit alpha-like [K06240]
  138304808: laminin subunit beta-1-like [K06243]
  138321933: LOW QUALITY PROTEIN: laminin subunit gamma-1-like [K05635]
  138314958: integrin beta-PS-like isoform X1 [K05719]
  138305118: reelin-like [K06249; EC 3.4.21.-]
  138333063: cartilage oligomeric matrix protein-like [K04659]
  138314436: integrin alpha-PS1-like [K06583]
  138314424: integrin alpha-9-like isoform X1 [K06585]
  138314863: integrin alpha-4-like isoform X1 [K06585]
  138315074: integrin alpha-9-like [K06483]
  138323111: extracellular matrix organizing protein FRAS1-like [K23379]
  138325084: FRAS1-related extracellular matrix protein 1-like [K23380]
  138327621: LOW QUALITY PROTEIN: extracellular matrix protein 3-like [K23380]
  138314373: integrin alpha-8-like isoform X1 [K06584]
  138314960: integrin beta-6-like [K06589]
  138306839: filamin-A-like isoform X1 [K04437]
  138307200: filamin-A-like [K04437]
  138307351: filamin-A-like [K04437]
  138336802: filamin-A-like isoform X1 [K04437]
  138305989: LOW QUALITY PROTEIN: talin-1-like [K06271]
  138332293: leupaxin-like isoform X1 [K05760]
  138329525: vinculin-like isoform X1 [K05700]
  138318174: alpha-actinin, sarcomeric-like isoform X1 [K05699]
  138318360: fermitin family homolog 2-like [K17083]
  138324777: beta-parvin-like [K06275]
  138327451: integrin-linked protein kinase-like isoform X1 [K06272; EC 2.7.11.1]
  138307429: LIM and senescent cell antigen-like-containing domain protein 1 isoform X1 [K23354]
  138304757: actin, cytoplasmic-like [K05692]
  138304758: actin-6-like [K05692]
  138311687: LOW QUALITY PROTEIN: actin, cytoplasmic A3-like [K05692]
  138317873: actin, cytoplasmic-like [K05692]
  138319002: actin CyI, cytoplasmic [K05692]
  138320521: actin, adductor muscle [K05692]
  138323154: actin-5 [K05692]
  138323838: actin, cytoplasmic 1-like [K05692]
  138325551: LOW QUALITY PROTEIN: actin, cytoplasmic-like [K05692]
  138325555: actin-5-like isoform X1 [K05692]
  138325556: actin-2 [K05692]
  138325557: actin-5-like [K05692]
  138307533: ras-related C3 botulinum toxin substrate 1-like [K04392]
  138318619: ras-like GTP-binding protein RhoL [K04392]
  138318622: uncharacterized protein [K04392]
  138320046: ras-like GTP-binding protein RhoL [K04392]
  138323042: ras-related C3 botulinum toxin substrate 1 [K04392]
  138315650: cdc42 homolog [K04393]
  138318116: cdc42 homolog [K04393]
  138318598: cdc42 homolog [K04393]
  138318620: cell division control protein 42 homolog [K04393]
  138318621: cell division control protein 42 homolog [K04393]
  138319337: cell division control protein 42 homolog [K04393]
  138317758: glycogen synthase kinase-3 beta-like isoform X1 [K03083; EC 2.7.11.26]
  138310572: catenin beta-like [K02105]
  138304887: G1/S-specific cyclin-D2-like [K10151]
  138319023: RAC-beta serine/threonine-protein kinase-like isoform X1 [K04456; EC 2.7.11.1]
  138315341: serine/threonine-protein kinase mTOR-like [K07203; EC 2.7.11.1]
  138326186: LOW QUALITY PROTEIN: focal adhesion kinase 1-like [K05725; EC 2.7.10.2]
  138325732: tyrosine-protein kinase Yes-like isoform X1 [K05704; EC 2.7.10.2]
  138318359: phosphatidylinositol 4,5-bisphosphate 3-kinase catalytic subunit alpha isoform-like isoform X1 [K00922; EC 2.7.1.153]
  138320646: phosphatidylinositol 4,5-bisphosphate 3-kinase catalytic subunit beta isoform-like [K00922; EC 2.7.1.153]
  138324776: phosphatidylinositol 3-kinase regulatory subunit alpha-like isoform X1 [K02649]
  138324819: phosphatidylinositol 3-kinase regulatory subunit gamma-like [K02649]
  138310553: epidermal growth factor receptor-like isoform X1 [K04361; EC 2.7.10.1]
  138327761: vascular endothelial growth factor receptor 1-like isoform X1 [K05096; EC 2.7.10.1]
  138304900: hepatocyte growth factor receptor-like isoform X1 [K05099; EC 2.7.10.1]
  138336155: hepatocyte growth factor receptor-like [K05099; EC 2.7.10.1]
  138336636: LOW QUALITY PROTEIN: hepatocyte growth factor receptor-like [K05099; EC 2.7.10.1]

The pathway described above: Integrin signaling - Argopecten irradians (bay scallop)
KEGG pathway airr04518
